EMBL GEMs Denitrobacterium detoxificans NPOH1: Lipopolysaccharide Biosynthesis / Recycling
Organism: Denitrobacterium detoxificans NPOH1
18 reactions and 1 gene.
The model file names no subsystems; reactions are grouped by the subsystem or pathway that their identifiers have in BiGG, VMH, KEGG or MetaCyc, so a group may be only a fragment of its pathway.

- D-Arabinose 5-phosphate + H2O + Phosphoenolpyruvate → 3-Deoxy-D-manno-octulosonate 8-phosphate + Phosphate in the cytosol. 3-deoxy -D-manno-octulosonic -acid 8-phosphate synthase (EC 2.5.1.55), no gene assigned.
- H2O + 3-Deoxy-D-manno-octulosonate 8-phosphate → 3-Deoxy-D-manno-2-octulosonate + Phosphate in the cytosol. 3-deoxy-manno-octulosonate-8-phosphatase (EC 3.1.3.45), no gene assigned.
- Undecaprenyl phosphate + UDPgalactose → UMP + Undecaprenyl-diphosphate-galactose in the cytosol. Galactosyltransferase LPS O antigen biosynthesis, no gene assigned.
- DTDP-L-rhamnose + Undecaprenyl-diphosphate-galactose → DTDP + H+ + Undecaprenyl-diphosphate-galactose-rhamnose in the cytosol. Rhamnosyl transferase LPS O antigen biosynthesis, no gene assigned.
- GDP-D-mannose + Undecaprenyl-diphosphate-galactose-rhamnose → GDP + H+ + Undecaprenyl-diphosphate-galactose-rhamnose-mannose in the cytosol. Mannosyl transferase LPS O antigen biosynthesis, no gene assigned.
- Undecaprenyl-diphosphate-galactose-rhamnose-mannose + CDP-abequose → CDP + H+ + Undecaprenyl diphosphate galactose-rhamnose-mannose-abequose in the cytosol. Abequosyl transferase LPS O antigen biosynthesis, no gene assigned.
- (R)-3-Hydroxytetradecanoyl-[acyl-carrier protein] + UDP-N-acetyl-D-glucosamine ⇌ Acyl carrier protein + UDP-3-O-(3-hydroxytetradecanoyl)-N-acetylglucosamine in the cytosol. UDP-N-acetylglucosamine acyltransferase (EC 2.3.1.129), no gene assigned.
- H2O + UDP-3-O-(3-hydroxytetradecanoyl)-N-acetylglucosamine → Acetate + UDP-3-O-(3-hydroxytetradecanoyl)-D-glucosamine in the cytosol. UDP-3-O-acetylglucosamine deacetylase (EC 3.5.1.108), no gene assigned.
- (R)-3-Hydroxytetradecanoyl-[acyl-carrier protein] + UDP-3-O-(3-hydroxytetradecanoyl)-D-glucosamine → Acyl carrier protein + H+ + UDP-2,3-bis(3-hydroxytetradecanoyl)glucosamine in the cytosol. UDP-3-O-(3-hydroxymyristoyl)glucosamine acyltransferase (EC 2.3.1.191), no gene assigned.
- 2,3-Bis(3-hydroxytetradecanoyl)-beta-D-glucosaminyl 1-phosphate + UDP-2,3-bis(3-hydroxytetradecanoyl)glucosamine → H+ + Lipid A Disaccharide + UDP in the cytosol. Lipid A disaccaride synthase (EC 2.4.1.182), no gene assigned.
- ATP + Lipid A Disaccharide → ADP + H+ + 2,3,2'3'-Tetrakis(beta-hydroxymyristoyl)-D-glucosaminyl-1,6-beta-D-glucosamine 1,4'-bisphosphate in the cytosol. Tetraacyldisaccharide 4'kinase (EC 2.7.1.130), no gene assigned.
- CMP-3-deoxy-D-manno-octulosonate + 2,3,2'3'-Tetrakis(beta-hydroxymyristoyl)-D-glucosaminyl-1,6-beta-D-glucosamine 1,4'-bisphosphate → CMP + H+ + KDO-lipid IV(A) in the cytosol. 3-deoxy-D-manno-octulosonic acid transferase (EC 2.4.99.12), no gene assigned.
- CMP-3-deoxy-D-manno-octulosonate + KDO-lipid IV(A) → CMP + H+ + KDO(2)-lipid IV(A) in the cytosol. 3-deoxy-D-manno-octulosonic acid transferase (EC 2.4.99.13), no gene assigned.
- Cis-hexadec-9-enoyl-[acyl-carrier protein] (n-C16:1) + KDO(2)-lipid IV(A) → Acyl carrier protein + KDO(2)-lipid IV(A) with palmitoleoyl in the cytosol. Endotoxin Synthesis (palmitoleoyl ACP), no gene assigned.
- KDO(2)-lipid IV(A) with palmitoleoyl + Myristoyl-ACP (n-C14:0ACP) → Acyl carrier protein + Cold adapted KDO(2)-lipid (A) in the cytosol. Endotoxin Synthesis (myristoyl transferase), no gene assigned.
- ATP [cytosol] + H2O [cytosol] + Cold adapted KDO(2)-lipid (A) [cytosol] → ADP [cytosol] + H+ [cytosol] + Phosphate [cytosol] + Cold adapted KDO(2)-lipid (A) [periplasm]. Lipid (cold) A transport via ABC system (periplasm), encoded by WP_066662050.1.
- Cold adapted KDO(2)-lipid (A) [periplasm] → Cold adapted KDO(2)-lipid (A) [extracellular space]. Cold lipid A transport via vector (periplasm to extracellular), no gene assigned.
- H2O + UDP-2,3-bis(3-hydroxytetradecanoyl)glucosamine → 2 H+ + 2,3-Bis(3-hydroxytetradecanoyl)-beta-D-glucosaminyl 1-phosphate + UMP in the cytosol. UDP-sugar hydrolase (EC 3.6.1.54), no gene assigned.